UMP biosynthesis via de novo pathway in Panagrellus redivivus

Class: Pyrimidine metabolism. Proteins placed by automatic annotation (unreviewed entries).

Sub-pathway: (S)-dihydroorotate from bicarbonate
Step 2 of 3: aspartate carbamoyltransferase (EC 2.1.3.2); carbamoyl-phosphate synthase (glutamine-hydrolyzing) (EC 6.3.5.5); dihydroorotase (EC 3.5.2.3); carbamoyl-phosphate synthase (ammonia) (EC 6.3.4.16); glutaminase (EC 3.5.1.2). Genes: A0A7E5A1Q8
  carbamoyl phosphate + L-aspartate = N-carbamoyl-L-aspartate + phosphate + H(+) [RHEA:20013]
  hydrogencarbonate + L-glutamine + 2 ATP + H2O = carbamoyl phosphate + L-glutamate + 2 ADP + phosphate + 2 H(+) [RHEA:18633]
  (S)-dihydroorotate + H2O = N-carbamoyl-L-aspartate + H(+) [RHEA:24296]
  hydrogencarbonate + NH4(+) + 2 ATP = carbamoyl phosphate + 2 ADP + phosphate + 2 H(+) [RHEA:18029]
  L-glutamine + H2O = L-glutamate + NH4(+) [RHEA:15889]

Sub-pathway: orotate from (S)-dihydroorotate (quinone route)
Step 1 of 1: dihydroorotate dehydrogenase (quinone) (EC 1.3.5.2). Genes: A0A7E4V007
  (S)-dihydroorotate + a quinone = orotate + a quinol [RHEA:30187]

Not placed at a step:
Other members. Genes: A0A7E4W8Z5
